A KEGG organism pathway
Organism: Rhizobium hidalgonense (Prokaryotes > Bacteria > Alphaproteobacteria > Rhizobium)
Genes are placed on KEGG's reference pathway by orthology. The organism may not use every step.

[Reactions]
- epsilon-Caprolactone => 6-Hydroxyhexanoic acid. epsilon-Caprolactone + H2O <=> 6-Hydroxyhexanoic acid (R03751, EC 3.1.1.17, 3.1.1.83). Catalysed by gluconolactonase: FFM81_022400, FFM81_002435, FFM81_029495; epsilon-lactone hydrolase: FFM81_012510.
- 5-Carboxy-2-pentenoyl-CoA => (3S)-3-Hydroxyadipyl-CoA. 5-Carboxy-2-pentenoyl-CoA + H2O <=> (3S)-3-Hydroxyadipyl-CoA (R06942, EC 4.2.1.17). Catalysed by enoyl-CoA hydratase: FFM81_019295; 3-hydroxyacyl-CoA dehydrogenase / enoyl-CoA hydratase / 3-hydroxybutyryl-CoA epimerase: FFM81_018175.
- (3S)-3-Hydroxyadipyl-CoA => 3-Oxoadipyl-CoA. (3S)-3-Hydroxyadipyl-CoA + NAD+ <=> 3-Oxoadipyl-CoA + NADH + H+ (R06941, EC 1.1.1.35). Catalysed by 3-hydroxyacyl-CoA dehydrogenase / enoyl-CoA hydratase / 3-hydroxybutyryl-CoA epimerase: FFM81_018175.

The pathway described above: Caprolactam degradation - Rhizobium hidalgonense
KEGG pathway rhid00930
Class: Metabolism > Xenobiotics biodegradation and metabolism
